Lepista nuda CBS 247.69 v1.0 (Lepnud1)
======================================

Carbohydrate-active enzymes of this genome, by CAZy family (JGI protein ids).
Taxonomy ID: 64659
Lineage: cellular organisms; Eukaryota; Opisthokonta; Fungi; Dikarya; Basidiomycota; Agaricomycotina; Agaricomycetes; Agaricomycetidae; Agaricales; Tricholomatineae; Clitocybaceae; Collybia
PMID: 33211093
Glycoside Hydrolases (GH) in 292 proteins; GlycosylTransferases (GT) in 75 proteins; Polysaccharide Lyases (PL) in 30 proteins; Carbohydrate Esterases (CE) in 46 proteins; Auxiliary Activitys (AA) in 139 proteins; Carbohydrate-Binding Modules (CBM) in 104 proteins

GH1 (4): 1166231; 1300338; 283039; 282313
GH2 (4): 1214195; 1260801; 1230949; 1229921
GH3 (13): 813600; 1210496; 1267997; 543130; 1161240; 1266035; 1207838; 1274090; 1266584; 1279852; 1321776; 1186093; 780946
GH5 (21): 1237329; 1270212; 1281517; 1173448; 1211706; 1202064; 1310531; 858868; 1303488; 1373366; 131945; 130590; 1256938; 1158697; 1262714; 1158332; 1311178; 1255921; 1255694; 1288085; 1201671
GH6 (1): 1287773
GH7+CBM1 (3): 1313831; 1166257; 1309847
GH9 (1): 1245172
GH10 (5): 1157640; 1251568; 1177442; 1251564; 1251565
GH11 (2): 1282838; 1312599
GH12 (6): 1248158; 276419; 718996; 1320929; 1361633; 475051
GH13 (7): 1282649; 1209796; 1211985; 1309086; 1309087; 1268483; 1167602
GH13+CBM20 (1): 1314274
GH13+GH133 (1): 661974
GH13+GT5 (1): 1320864
GH15 (1): 1214043
GH15+CBM20 (2): 1257113; 1265429
GH16 (21): 1221623; 1245859; 1368119; 622270; 953832; 861839; 75706; 1163473; 1300351; 1325296; 983708; 1177920; 1302265; 1331239; 1157520; 1252414; 1260672; 1296475; 1309923; 10902; 1281775
GH17 (5): 1285125; 1169896; 1246861; 831746; 450436
GH18 (22): 1265301; 1282037; 1169251; 1169476; 1174291; 242784; 1157405; 1272862; 1259581; 1252090; 1228062; 1261389; 1238277; 1161706; 1301421; 1283855; 1205775; 1167498; 1236815; 1312363; 1322510; 1314623
GH18+CBM5 (1): 340800
GH18+CBM5+CBM5 (2): 1268183; 167851
GH20 (3): 1326973; 1287160; 1257127
GH23 (1): 1151355
GH24 (3): 1281291; 1132670; 1252759
GH25 (2): 1305023; 1178548
GH27 (3): 1226614; 27096; 1174030
GH27+CBMnc (1): 1296538
GH28 (11): 1234384; 1198892; 1271584; 1242508; 1367536; 1222280; 958809; 1222622; 1218497; 1164234; 1365225
GH29 (1): 1215126
GH30 (4): 602966; 943379; 1236217; 1198301
GH31 (6): 1306402; 1321782; 1308720; 1265900; 1174687; 1302112
GH32 (1): 1280194
GH35 (6): 1306905; 1356774; 1306906; 1288861; 1160081; 1171897
GH37 (2): 1355866; 182671
GH38 (1): 1381563
GH39 (1): 1276061
GH43 (11): 1037406; 1308518; 1153592; 647532; 224554; 1308766; 1217681; 1158811; 993374; 1309570; 1298124
GH43+CBM1 (1): 1219158
GH43+CBM35 (1): 1331267
GH43+CBM91 (3): 908583; 1313902; 1294896
GH44 (1): 1306239
GH45 (2): 1164905; 1317037
GH47 (9): 1251975; 1186652; 1376535; 1278738; 1306312; 1354811; 908811; 1251959; 1152915
GH51 (6): 1314688; 129049; 1159859; 1291741; 328657; 1328406
GH53 (1): 1312198
GH55 (3): 1334319; 1270209; 689610
GH63 (1): 1251930
GH71 (4): 1219724; 419784; 1280393; 332538
GH72+CBM43 (1): 1284682
GH74+CBM1 (1): 1203304
GH76 (2): 144475; 1264076
GH78 (7): 1171724; 1322606; 1320242; 1201036; 1275164; 1236895; 1184183
GH79 (11): 1196239; 1250937; 1170135; 170407; 100360; 1291974; 1191086; 1221528; 1288140; 1326367; 1184562
GH81+CBM92 (1): 1360182
GH85 (1): 1323684
GH88 (1): 1251583
GH92 (6): 1234759; 1298986; 1159084; 1283478; 1034684; 1168181
GH93 (2): 1216826; 383395
GH95 (2): 1252430; 271387
GH105 (3): 1208318; 1252570; 1281237
GH115 (1): 1270013
GH125 (1): 1286951
GH128 (4): 1232032; 1295136; 1151506; 1191650
GH131+CBM1 (1): 1304297
GH134 (1): 1250508
GH135 (5): 762911; 818324; 818590; 1196268; 818252
GH152 (3): 1236312; 1250050; 1362022
GH154 (1): 1191270
GH195 (1): 1250094
GHnc (7): 1038681; 1167515; 1250419; 1174858; 1249461; 1257246; 1231919
GT1 (6): 1255233; 1190817; 1153412; 1281001; 1299257; 1225765
GT2 (15): 1177219; 735797; 1323129; 1158852; 1243070; 1320557; 1163307; 1321647; 1285898; 1242622; 1323636; 1163815; 1320063; 711492; 1286026
GT3 (1): 1305928
GT4 (4): 1223294; 1295861; 1297407; 1293071
GT8 (4): 1230665; 1280291; 1256204; 1266657
GT15 (6): 1185180; 1281856; 1306616; 1287588; 1252460; 1161487
GT17 (1): 1274439
GT20 (3): 1246588; 1154796; 1227607
GT21 (1): 1202903
GT22 (3): 1257871; 371312; 1293473
GT24 (1): 1290637
GT31 (1): 1274185
GT32 (1): 1256469
GT33 (1): 1278504
GT35 (1): 1154444
GT39 (3): 422936; 1194095; 1213387
GT48 (2): 1259489; 1161305
GT49 (1): 1344219
GT50 (1): 1207683
GT57 (2): 1164731; 1245330
GT58 (1): 1158489
GT59 (1): 1270896
GT66 (1): 1214412
GT69 (1): 1220984
GT76 (1): 1318684
GT90 (6): 617234; 1172653; 1260971; 1252639; 783692; 1166281
GTnc (5): 706305; 1174146; 1188354; 1287967; 1157416
PL1 (10): 114325; 1334935; 1288725; 1280831; 858688; 1231599; 1161776; 1311025; 1264759; 1314380
PL3 (3): 1281214; 172246; 1320169
PL4 (4): 1152371; 1208833; 1175308; 1153892
PL8 (3): 1256104; 1235285; 477475
PL14 (4): 1216255; 1222560; 1308260; 1281921
PL26 (1): 1241142
PL35 (1): 1166299
PL38 (2): 1063668; 1174725
PL42 (1): 384104
CE1 (1): 1283033
CE1+CBM1 (1): 1261357
CE4 (9): 1250672; 1309542; 1271805; 1271872; 1240366; 1252933; 1257708; 1242200; 1264286
CE5 (6): 271439; 1260536; 1213708; 534610; 1234216; 1284046
CE8 (4): 394531; 532286; 1246104; 1153504
CE9 (1): 1160902
CE12 (9): 1303522; 598844; 1326949; 838287; 1315121; 36719; 1316368; 1327488; 36857
CE16 (3): 1290124; 1307064; 1160041
CEnc (7): 1174289; 1315677; 86582; 1227626; 1287020; 1354558; 64252
AA1 (25): 1371596; 1199958; 1168265; 854542; 1312513; 1278450; 1184600; 1172179; 855052; 1268943; 1223743; 125975; 1244874; 1168240; 1291722; 1371599; 1312230; 1275259; 855008; 1274500; 1298646; 1268951; 1172164; 1221920; 1290859
AA2 (3): 1027813; 1318058; 1295144
AA3 (52): 544141; 1311522; 1311477; 1275145; 1304589; 1312864; 1246871; 1280877; 63983; 408701; 1259269; 1312487; 1237991; 1246323; 1264626; 1374039; 1291832; 1265511; 1276086; 1168669; 1326431; 1169280; 1186097; 1248375; 1285044; 1157040; 1178524; 1302639; 1258103; 1226987; 1320364; 1319128; 1195503; 1177268; 1172068; 1155519; 1324094; 1200916; 1311521; 1314690; 930016; 1374092; 1268390; 1325192; 1321644; 1225633; 1168620; 1155236; 1266890; 1372827; 1169317; 1154487
AA5 (16): 192046; 915200; 192795; 1253591; 1248017; 1185565; 1310432; 1288045; 1305447; 473165; 1305081; 1207553; 1123296; 1313922; 1305080; 191762
AA6 (1): 1173764
AA7 (4): 1266815; 1223708; 1327232; 1170411
AA8+AA3 (2): 1189211; 340713
AA9 (24): 1287295; 1304459; 340518; 1309177; 1282485; 1170539; 1263801; 1263128; 786660; 1282770; 1270290; 1245444; 1323112; 1324564; 1151609; 1283365; 1281697; 1322151; 1246844; 1287158; 1309627; 1279909; 1257874; 816356
AA9+CBM1 (3): 1285299; 1193934; 664098
AA12 (3): 1253498; 1214427; 1253500
AA14 (3): 1266292; 1254262; 1255898
AA16 (1): 1174362
CBM1 (15): 1252860; 1273494; 1252268; 1166924; 1309366; 1260435; 1252858; 1278529; 61795; 1252857; 1260415; 1252926; 1252924; 1222542; 1254703
CBM1+CE15 (2): 1306438; 239945
CBM1+CE16 (3): 1160462; 1350104; 1307321
CBM1+GH10 (3): 1306274; 1280881; 207180
CBM1+GH27 (2): 1318512; 1288920
CBM1+GH5 (3): 1242585; 1247031; 1372134
CBM1+GH6 (1): 364942
CBM1+PL3 (1): 140117
CBM12 (1): 1023737
CBM13 (12): 1034800; 94316; 1240894; 1239546; 1210577; 960420; 1248259; 1305776; 1176784; 1269189; 1155593; 1305775
CBM18 (1): 757472
CBM18+GH16 (1): 1247999
CBM18+GH18 (2): 1307367; 501951
CBM19 (1): 1135610
CBM21 (2): 479717; 1327762
CBM48 (1): 1134207
CBM48+GH13 (1): 1289096
CBM50 (1): 1206092
CBM50+CBM18+GH18 (1): 144245
CBM50+CBM50 (3): 720549; 233721; 1299088
CBM50+CBM50+CBM18 (1): 475398
CBM50+CBM50+CBM18+GH18 (1): 235825
CBM50+CBM50+CBM50+CBM50+CBM50+CBM50 (2): 1281595; 1178953
CBM50+CBM50+CBM50+CBM50+CBM50+CBM50+CBM50 (1): 1205763
CBM67 (12): 1260350; 1311724; 1309321; 1275438; 1294460; 1309356; 1262243; 1311722; 1365542; 786858; 1020793; 1304698
CBM67+CBM67 (3): 1262236; 1298824; 761598
CBMnc (1): 1254169